Bacterial secretion system - Candidatus Nanosynbacter lyticus
KEGG pathway sox03070
Organism: Candidatus Nanosynbacter lyticus (Prokaryotes > Bacteria > Bacteria incertae sedis > Nanosynbacter)
Projected from a reference pathway through KEGG orthologs, so not all of it need apply to this organism.
Class: Environmental Information Processing > Membrane transport

Gram-negative bacteria secrete a wide range of proteins whose functions include biogenesis of organelles, such as pilli and flagella, nutrient acquisition, virulence, and efflux of drugs and other toxins. Six distinct secretion systems have been shown to mediate protein export through the inner and outer membranes of Gram-negative bacteria. These pathways are highly conserved throughout the Gram-negative bacterial species. In Gram-positive bacteria, secreted proteins are commonly translocated across the single membrane by the Sec pathway or the two-arginine (Tat) pathway.

Genes:
- TM7x_02335: general secretion pathway protein GspE [K02454; EC 7.4.2.8]
- TM7x_01665: preprotein translocase subunit SecE [K03073]
- TM7x_02710: preprotein translocase subunit SecG [K03075]
- TM7x_01860: preprotein translocase subunit SecY [K03076]
- TM7x_03765: membrane protein [K03217]
- TM7x_01010: preprotein translocase subunit SecA [K03070; EC 7.4.2.8]
